Alanine, aspartate and glutamate metabolism in unclassified Ruminococcaceae (metagenomic species pangenome msp_0914)
Subsystem of Gut microbiome atlas model msp_0914, a genome-scale metabolic model of unclassified Ruminococcaceae (metagenomic species pangenome msp_0914). It holds 12 reactions.
The model file names no subsystems; reactions are grouped by the subsystem or pathway that their identifiers have in BiGG, VMH, KEGG or MetaCyc, so a group may be only a fragment of its pathway.

1. L-Glutamate:NADP+ oxidoreductase (transaminating), EC 1.4.1.13
   NADPH + 2-Oxoglutarate + L-Glutamine + H+ → NADP + 2 L-Glutamate  (cytosol)

2. L-Aspartate:2-oxoglutarate aminotransferase, EC 2.6.1.1
   2-Oxoglutarate + L-Aspartate ⇌ L-Glutamate + Oxaloacetate  (cytosol)

3. 4-Aminobutanoate:2-oxoglutarate aminotransferase, EC 2.6.1.19
   2-Oxoglutarate + GABA ⇌ L-Glutamate + 4-Oxobutanoate  (cytosol)

4. L-Glutamate:NADP+ oxidoreductase (deaminating), EC 1.4.1.3, 1.4.1.4
   NADPH + NH3 + 2-Oxoglutarate + H+ → H2O + NADP + L-Glutamate  (cytosol)

5. L-Glutamine amidohydrolase, EC 3.5.1.2, 3.5.1.38, 6.3.5.5
   H2O + L-Glutamine → NH3 + L-Glutamate  (cytosol)

6. L-Glutamine:D-fructose-6-phosphate aminotransferase (hexose, EC 2.6.1.16
   L-Glutamine + D-fructose-6-phosphate → L-Glutamate + D-Glucosamine phosphate  (cytosol)

7. L-Aspartate:ammonia ligase (AMP-forming), EC 6.3.1.1
   ATP + NH3 + L-Aspartate → PPi + AMP + L-Asparagine  (cytosol)

8. L-Asparagine amidohydrolase, EC 3.5.1.1, 3.5.1.38
   H2O + L-Asparagine → NH3 + L-Aspartate  (cytosol)

9. L-Aspartate racemase, EC 5.1.1.13
   L-Aspartate ⇌ D-Aspartate  (cytosol)

10. L-aspartate:L-glutamine amido-ligase (AMP-forming), EC 6.3.5.4
   H2O + ATP + L-Aspartate + L-Glutamine → PPi + AMP + L-Glutamate + L-Asparagine  (cytosol)

11. L-Citrulline:L-aspartate ligase (AMP-forming), EC 6.3.4.5
   ATP + L-Aspartate + Citrulline ⇌ PPi + AMP + L-Argininosuccinate  (cytosol)

12. N-(L-Argininosuccinate) arginie-lyase, EC 4.3.2.1
   L-Argininosuccinate → L-Arginine + Fumarate  (cytosol)